A KEGG organism pathway
Organism: Scyliorhinus canicula (smaller spotted catshark) (Eukaryotes > Animals > other Vertebrates > Cartilaginous fishes)
Genes are placed on KEGG's reference pathway by orthology. The organism may not use every step.

Interactions and regulation (reference wiring, genes placed by orthology)
ros1 activates 119952857 [GRB2] and ptpn11b/119978366 [PTPN11].
119952857 [GRB2] activates sos2/119970133 [SOS].
ptpn11b/119978366 [PTPN11] activates 119952857 [GRB2].
spry2/119952054 [SPRY2] inhibits 119952857 [GRB2].
spry2/119952054 [SPRY2] activates 119977422 [RASA3].
ppp2cb/119962471 [PPP2C]/119965314 [PPP2C] dephosphorylates ksr2 and braf.
braf binds ywhaqa group (ywhaqa, ywhaba, 119966128 [YWHAB_Q_Z], 119969748 [YWHAB_Q_Z], 119973610 [YWHAB_Q_Z]).
braf phosphorylates map2k1.
map2k1 phosphorylates mapk1.
mapk1 inhibits 119974285 [CIC] and 119953663 [GRO] group (119953663 [GRO], 119953674 [GRO], 119970378 [GRO], 119970380 [GRO]) by phosphorylation.
mapk1 phosphorylates ets1/119974589 [ETS1].
ets1/119974589 [ETS1] induces expression of prox1a/119951298 [PROX1].
119953663 [GRO] group represses expression of nr2e1.
119974285 [CIC] represses expression of nr2e1.
ksr2 binds ywhaqa group.
cnksr2a/119951911 [CNKSR2] activates braf.
ipo7 activates mapk1.
siah1 binds tbl1xr1a/119977436 [TBL1].
rreb1a inhibits jun.
jun induces expression of bmp4, pfn4 group (pfn4, pfn2a, 119956562 [PFN], 119957548 [PFN], 119970738 [PFN]) and dusp10.
dusp10 inhibits mapk8a/mapk10/119965253 [JNK] by dephosphorylation.
mapk8a/mapk10/119965253 [JNK] phosphorylates jun.
119956345 [RAC1] group (119956345 [RAC1], 119956346 [RAC1], 119973807 [RAC1], 119978625 [RAC1]) activates 119976763 [TNIK] and map3k9.
119976763 [TNIK] phosphorylates map3k9 and map3k7.
119976763 [TNIK] binds traf6.
traf6 binds map3k7.
map3k7 phosphorylates map2k4a.
map2k4a phosphorylates mapk8a/mapk10/119965253 [JNK].
ppm1ba/119957932 [PPM1B] inhibits map3k9 and map3k7 by dephosphorylation.
strn3/strn/119957999 [STRN1_3_4] binds mapk8a/mapk10/119965253 [JNK] and jun.
cyldl/cyld/119951622 [CYLD] activates traf6.
tab2 binds traf6 and map3k7.
map3k4 phosphorylates 119979121 [MAP2K3].
119979121 [MAP2K3] phosphorylates mapk11 group (mapk11, 119973410 [P38], zgc:171775, 119978379 [P38], 119978987 [P38]).
mapk11 group phosphorylates atf2 and mef2aa.
mapk11 group indirectly induces expression of tbx2b.
atf2 induces expression of 119956869 [DUOX].
mef2aa induces expression of sod2.
map3k5/119968829 [MAP3K5] phosphorylates 119979121 [MAP2K3].
map3k7 phosphorylates 119979121 [MAP2K3].
map3k9 phosphorylates 119979121 [MAP2K3].
bmp4 activates bmpr1ba.
bmpr1ba acts indirectly on mapk11 group.

Genes
ets1 (119954133): C-ets-1 [K02678]
119974589: C-ets-1 [K02678]
sos2 (119953727): son of sevenless [K03099]
119970133: son of sevenless [K03099]
traf6 (119971622): TNF receptor-associated factor 6 [K03175; EC 2.3.2.27]
119970543: Ras GTPase-activating protein 1 [K04352]
119966315: epidermal growth factor receptor [K04361; EC 2.7.10.1]
119952857: growth factor receptor-bound protein 2 [K04364]
braf (119954723): (RefSeq) serine/threonine-protein kinase B-raf isoform X1 [K04365; EC 2.7.11.1]
map2k1 (119974406): (RefSeq) dual specificity mitogen-activated protein kinase kinase 1 [K04368; EC 2.7.12.2]
mapk1 (119963834): (RefSeq) mitogen-activated protein kinase 1 [K04371; EC 2.7.11.24]
119962471: serine\/threonine-protein phosphatase 2A catalytic subunit alpha isoform-like [K04382; EC 3.1.3.16]
ppp2cb (119963488): (RefSeq) serine\/threonine-protein phosphatase 2A catalytic subunit beta isoform isoform X1 [K04382; EC 3.1.3.16]
119965314: serine\/threonine-protein phosphatase 2A catalytic subunit alpha isoform [K04382; EC 3.1.3.16]
119956345: ras-related C3 botulinum toxin substrate 1-like [K04392]
119956346: ras-related C3 botulinum toxin substrate 1-like [K04392]
119973807: ras-related C3 botulinum toxin substrate 1-like [K04392]
119978625: ras-related C3 botulinum toxin substrate 1 [K04392]
tab2 (119970522): TAK1-binding protein 2 [K04404]
map3k9 (119956923): (RefSeq) mitogen-activated protein kinase kinase kinase 9 isoform X1 [K04417; EC 2.7.11.25]
map3k5 (119967212): (RefSeq) mitogen-activated protein kinase kinase kinase 5 [K04426; EC 2.7.11.25]
119968829: mitogen-activated protein kinase kinase kinase 5-like isoform X1 [K04426; EC 2.7.11.25]
map3k7 (119967272): (RefSeq) mitogen-activated protein kinase kinase kinase 7 isoform X1 [K04427; EC 2.7.11.25]
map3k4 (119969594): (RefSeq) mitogen-activated protein kinase kinase kinase 4 isoform X1 [K04428; EC 2.7.11.25]
map2k4a (119953669): (RefSeq) dual specificity mitogen-activated protein kinase kinase 4a isoform X1 [K04430; EC 2.7.12.2]
119979121: dual specificity mitogen-activated protein kinase kinase 3-like isoform X1 [K04432; EC 2.7.12.2]
mapk8a (119956050): mitogen-activated protein kinase 8 isoform X1 [K04440; EC 2.7.11.24]
mapk10 (119963123): (RefSeq) mitogen-activated protein kinase 10 isoform X1 [K04440; EC 2.7.11.24]
119965253: mitogen-activated protein kinase 9 [K04440; EC 2.7.11.24]
mapk11 (119973409): (RefSeq) mitogen-activated protein kinase 11 isoform X1 [K04441; EC 2.7.11.24]
119973410: mitogen-activated protein kinase 12-like [K04441; EC 2.7.11.24]
zgc:171775 (119973891): (RefSeq) STKc_p38 domain-containing protein [K04441; EC 2.7.11.24]
119978379: mitogen-activated protein kinase 13-like isoform X1 [K04441; EC 2.7.11.24]
119978987: mitogen-activated protein kinase 14 isoform X1 [K04441; EC 2.7.11.24]
jun (119964624): transcription factor AP-1 [K04448]
atf2 (119961885): cyclic AMP-dependent transcription factor ATF-2 [K04450]
119957932: protein phosphatase 1B [K04461; EC 3.1.3.16]
ppm1ba (119974526): protein phosphatase 1B [K04461; EC 3.1.3.16]
119953663: transducin-like enhancer protein 4 isoform X1 [K04497]
119953674: transducin-like enhancer protein 1 isoform X1 [K04497]
119970378: transducin-like enhancer protein 1 isoform X1 [K04497]
119970380: LOW QUALITY PROTEIN: transducin-like enhancer protein 4 [K04497]
siah1 (119971299): E3 ubiquitin-protein ligase SIAH1 [K04506; EC 2.3.2.27]
tbl1xr1a (119976257): transducin (beta)-like 1 [K04508]
119977436: transducin (beta)-like 1 [K04508]
sod2 (119969134): superoxide dismutase, Fe-Mn family [K04564; EC 1.15.1.1]
bmp4 (119954147): bone morphogenetic protein 4 [K04662]
ros1 (119968846): (RefSeq) proto-oncogene tyrosine-protein kinase ROS isoform X1 [K05088; EC 2.7.10.1]
src (119969619): proto-oncogene tyrosine-protein kinase Src-like isoform X1 [K05704; EC 2.7.10.2]
119956562: profilin-3-like [K05759]
119957548: profilin-2-like [K05759]
pfn4 (119967398): (RefSeq) profilin-4 isoform X1 [K05759]
119970738: profilin-3-like [K05759]
pfn2a (119975520): (RefSeq) profilin 2a [K05759]
119978366: tyrosine-protein phosphatase non-receptor type 11 [K07293; EC 3.1.3.48]
ptpn11b (119979478): tyrosine-protein phosphatase non-receptor type 11 [K07293; EC 3.1.3.48]
tec (119962933): (RefSeq) tyrosine-protein kinase Tec [K07364; EC 2.7.10.2]
nr2e1 (119967115): nuclear receptor subfamily 2 group E member 1 [K08545]
119951622: ubiquitin carboxyl-terminal hydrolase CYLD [K08601; EC 3.4.19.12]
cyldl (119966607): ubiquitin carboxyl-terminal hydrolase CYLD [K08601; EC 3.4.19.12]
cyld (119971318): ubiquitin carboxyl-terminal hydrolase CYLD [K08601; EC 3.4.19.12]
119976763: traf2 and NCK-interacting protein kinase-like [K08840; EC 2.7.11.1]
frk (119967300): (RefSeq) tyrosine-protein kinase SRK2 [K08892; EC 2.7.10.2]
si:ch73-340m8.2 (119967424): (RefSeq) tyrosine-protein kinase SRK3 isoform X1 [K08892; EC 2.7.10.2]
119969571: tyrosine-protein kinase SRK2-like [K08892; EC 2.7.10.2]
119972505: tyrosine-protein kinase SRK2-like isoform X1 [K08892; EC 2.7.10.2]
mef2aa (119974450): MADS-box transcription enhancer factor 2A [K09260]
tbx2b (119975123): T-box protein 2 [K10176]
119977422: Ras GTPase-activating protein 3 [K12380]
119956869: LOW QUALITY PROTEIN: dual oxidase 2-like [K13411; EC 1.6.3.1, 1.11.1.-]
bmpr1ba (119963517): (RefSeq) bone morphogenetic protein receptor type-1B [K13578; EC 2.7.11.30]
119966128: 14-3-3 protein beta\/alpha-A-like [K16197]
ywhaqa (119967573): (RefSeq) tyrosine 3-monooxygenase\/tryptophan 5-monooxygenase activation protein, theta polypeptide a [K16197]
119969748: 14-3-3 protein beta\/alpha-1-like isoform X1 [K16197]
ywhaba (119972770): (RefSeq) 14-3-3 protein beta\/alpha-A [K16197]
119973610: 14-3-3 protein beta\/alpha-1-like [K16197]
119952054: protein sprouty homolog 2 [K17383]
spry2 (119977523): protein sprouty homolog 2 [K17383]
119951911: connector enhancer of kinase suppressor of Ras 2 [K17536]
cnksr2a (119969185): connector enhancer of kinase suppressor of Ras 2 [K17536]
strn3 (119955326): striatin 1/3/4 [K17608]
119957999: striatin 1/3/4 [K17608]
strn (119967708): striatin 1/3/4 [K17608]
ksr2 (119962895): (RefSeq) LOW QUALITY PROTEIN: kinase suppressor of Ras 2 [K18529; EC 2.7.11.1]
rreb1a (119965789): ras-responsive element-binding protein 1 [K20210]
119951298: prospero homeobox 1 [K20211]
prox1a (119973389): prospero homeobox 1 [K20211]
dusp10 (119973120): dual specificity protein phosphatase 10 [K20216; EC 3.1.3.16, 3.1.3.48]
ipo7 (119971888): importin-7 [K20223]
119974285: capicua transcriptional repressor [K20225]

The pathway described above: MAPK signaling pathway - fly - Scyliorhinus canicula (smaller spotted catshark)
KEGG pathway scau04013
Class: Environmental Information Processing > Signal transduction
